8128 (GEMsforTrophicLevels): Arginine and proline metabolism
Organism: Oreochromis niloticus
99 reactions and 64 genes.

- citrulline + H+ + Pi <=> carbamoyl-phosphate + ornithine in the mitochondria. HMR_3809 (EC 2.1.3.3), encoded by otc. PMID 12788037, 893420.
- AKG + ornithine <=> glutamate + L-glutamate 5-semialdehyde in the mitochondria. HMR_3807 (EC 2.6.1.13), encoded by oat. PMID 11465067, 3816496, 6819292.
- glutamate + 2 H+ + NADH <=> H2O + L-glutamate 5-semialdehyde + NAD+ in the mitochondria. HMR_3806 (EC 1.5.1.12), encoded by aldh4a1. PMID 1286669, 2211729.
- 1-pyrroline-5-carboxylate + H+ + H2O <=> L-glutamate 5-semialdehyde in the mitochondria. HMR_3820 (EC 1.5.1.12), encoded by aldh4a1. PMID 1286669, 2211729, 8621661.
- ATP + glutamate => ADP + glutamyl-5-phosphate in the mitochondria. HMR_3895 (EC 2.7.2.11), encoded by LOC100697766 or aldh18a1. PMID 10736367, 8761662.
- glutamyl-5-phosphate + H+ + NADPH => L-glutamate 5-semialdehyde + NADP+ + Pi in the mitochondria. HMR_3897 (EC 1.2.1.41), encoded by LOC100697766 or aldh18a1. PMID 10736367, 8761662.
- acetyl-CoA + glutamate => CoA + H+ + N-acetyl-L-glutamate in the mitochondria. HMR_8416, encoded by nags.
- arginine + H2O => ornithine + urea in the cytosol. HMR_3816 (EC 3.5.3.1), encoded by arg1 or arg2. PMID 12055339, 3583682, 743206, 9144563.
- H+ + ornithine => CO2 + putrescine in the cytosol. HMR_4212 (EC 4.1.1.17), encoded by odc1. PMID 10623504, 15670771, 6853503, 8608396.
- putrescine + S-adenosylmethioninamine => 5-methylthioadenosine + H+ + spermidine in the cytosol. HMR_4075 (EC 2.5.1.16), encoded by srm. PMID 2730590, 3109311.
- 5-methylthioadenosine + Pi => adenine + methylthioribose-1p in the cytosol. HMR_5384 (EC 2.4.2.28), encoded by mtap. PMID 1903946, 415762, 5378381, 7732755.
- S-adenosylmethioninamine + spermidine => 5-methylthioadenosine + H+ + spermine in the cytosol. HMR_4077 (EC 2.5.1.16, 2.5.1.22), encoded by sms or srm. PMID 2730590, 3109311.
- CoA + H+ + N1-acetylspermine <=> acetyl-CoA + spermine in the cytosol. HMR_6929 (EC 2.3.1.57), encoded by LOC100710353 or LOC100698333 or sat2b or LOC100709878 or ENSONIG00000038435. PMID 10978316.
- CoA + H+ + N1-acetylspermidine <=> acetyl-CoA + spermidine in the cytosol. HMR_6938 (EC 2.3.1.57), encoded by LOC100710353 or LOC100698333 or sat2b or LOC100709878 or ENSONIG00000038435. PMID 10978316.
- CoA + H+ + N8-acetylspermidine <=> acetyl-CoA + spermidine in the cytosol. HMR_6940, no gene assigned.
- CoA + H+ + N1,N12-diacetylspermine <=> acetyl-CoA + N1-acetylspermine in the cytosol. HMR_6956, no gene assigned.
- CoA + H+ + N1,N8-diacetylspermidine <=> acetyl-CoA + N1-acetylspermidine in the cytosol. HMR_6960, no gene assigned.
- acetyl-CoA + putrescine => CoA + H+ + N-acetylputrescine in the cytosol. HMR_8603 (EC 2.3.1.57), encoded by LOC100710353 or LOC100698333 or sat2b or LOC100709878 or ENSONIG00000038435.
- H2O + N-acetylputrescine + O2 => H+ + H2O2 + N4-acetylaminobutanal + NH3 in the cytosol. HMR_8604 (EC 1.4.3.4), encoded by aoc1 or aoc2 or si:ch211-127i16.2 or ENSONIG00000016280.
- H2O + N4-acetylaminobutanal + NAD+ => 4-acetamidobutanoate + 2 H+ + NADH in the cytosol. HMR_8605 (EC 1.2.1.3), encoded by LOC100707184 or aldh3a2b or LOC100693723 or LOC102078289 or aldh9a1b or ENSONIG00000019226 or aldh7a1.
- H2O + N1-acetylspermidine + O2 => acetamidopropanal + H2O2 + putrescine in the cytosol. HMR_6961 (EC 1.5.3.13, 1.5.3.16), encoded by LOC100690986 or smox or ENSONIG00000029132. PMID 11454677, 9359869.
- H2O + O2 + putrescine => 4-aminobutanal + H+ + H2O2 + NH3 in the cytosol. HMR_8606 (EC 1.4.3.22), encoded by aoc1 or aoc2.
- H2O + N1-acetylspermine + O2 => acetamidopropanal + H2O2 + spermidine in the cytosol. HMR_6958 (EC 1.5.3.13, 1.5.3.16), encoded by LOC100690986 or smox or ENSONIG00000029132. PMID 11454677, 9359869.
- H2O + O2 + spermidine => H+ + H2O2 + NH3 + spermidine monoaldehyde 1 in the cytosol. HMR_6941 (EC 1.4.3.6, 1.4.3.21, 1.4.3.22), encoded by aoc1 or aoc2. PMID 10047787, 7040832.
- H2O + O2 + spermidine monoaldehyde 1 => H+ + H2O2 + NH3 + spermidine dialdehyde in the cytosol. HMR_6947 (EC 1.4.3.6, 1.4.3.21, 1.4.3.22), encoded by aoc1 or aoc2. PMID 7040832, 10047787.
- H2O + NAD+ + spermidine monoaldehyde 1 => 2 H+ + NADH + putreanine in the cytosol. HMR_6953 (EC 1.2.1.-), encoded by si:dkey-97m3.1 or aldh8a1 or far1. PMID 7040832, 10047787.
- H2O + O2 + spermidine => H+ + H2O2 + NH3 + spermidine monoaldehyde 2 in the cytosol. HMR_6944 (EC 1.4.3.6, 1.4.3.21, 1.4.3.22), encoded by aoc1 or aoc2. PMID 7040832, 10047787.
- H2O + O2 + spermidine monoaldehyde 2 => H+ + H2O2 + NH3 + spermidine dialdehyde in the cytosol. HMR_6950 (EC 1.4.3.6, 1.4.3.21, 1.4.3.22), encoded by aoc1 or aoc2. PMID 10047787, 7040832.
- H2O + NAD+ + spermidine monoaldehyde 2 => 2 H+ + isoputreanine + NADH in the cytosol. HMR_6954 (EC 1.2.1.-), encoded by si:dkey-97m3.1 or aldh8a1 or far1. PMID 7040832, 10047787.
- dehydrospermidine + H+ + NADH <=> NAD+ + spermidine in the cytosol. HMR_6965 (EC 2.5.1.46), encoded by dhps. PMID 9188485.
- 1,3-diaminopropane + deoxyhypusine <=> lysine + spermidine in the cytosol. HMR_6967 (EC 2.5.1.46), encoded by dhps. PMID 9188485.
- H2O + O2 + spermine => H+ + H2O2 + NH3 + spermine monoaldehyde in the cytosol. HMR_6931 (EC 1.4.3.6, 1.4.3.21, 1.4.3.22), encoded by aoc1 or aoc2. PMID 7040832, 10047787.
- H2O + O2 + spermine monoaldehyde => H+ + H2O2 + NH3 + spermine dialdehyde in the cytosol. HMR_6934 (EC 1.4.3.6, 1.4.3.21, 1.4.3.22), encoded by aoc1 or aoc2. PMID 10047787, 7040832.
- 2 H+ + NADH + spermic acid 1 <=> H2O + NAD+ + spermine monoaldehyde in the cytosol. HMR_6973 (EC 1.2.1.-), encoded by si:dkey-97m3.1 or aldh8a1 or far1. PMID 10047787, 7040832.
- H2O + N-acetylornithine <=> acetate + ornithine in the cytosol. HMR_8425 (EC 3.5.1.14), encoded by ENSONIG00000014456.
- arginine + H2O => citrulline + H+ + NH3 in the cytosol. HMR_3832 (EC 3.5.3.6), no gene assigned.
- CO2 + H2O => H+ + HCO3- in the mitochondria. HMR_3956 (EC 4.2.1.1), encoded by LOC100698193 or ca5a.
- H+ + SAM => CO2 + S-adenosylmethioninamine in the cytosol. HMR_4073 (EC 4.1.1.50), encoded by amd1. PMID 1764068.
- arginine + H+ + NADPH + O2 <=> H2O + N-(omega)-hydroxyarginine + NADP+ in the cytosol. HMR_4190 (EC 1.14.13.39), encoded by nos1. PMID 11125020, 7515853.
- 2 N-(omega)-hydroxyarginine + NADPH + 2 O2 => 2 citrulline + H+ + 2 H2O + NADP+ + 2 NO in the cytosol. HMR_3993 (EC 1.14.13.39), encoded by nos1.
- H+ + ornithine => CO2 + putrescine in the extracellular. L-Ornithine Carboxy-Lyase (Putrescine-Forming) (EC 4.1.1.17), encoded by odc1. PMID 10623504, 15670771, 6853503, 8608396.
- H2O + O2 + putrescine => 4-aminobutanal + H+ + H2O2 + NH3 in the extracellular. HMR_4423 (EC 1.4.3.10, 1.4.3.6), encoded by aoc1 or aoc2. PMID 12072962, 15795708, 17006978, 6403048.
- agmatine + H2O => putrescine + urea in the mitochondria. HMR_4424 (EC 3.5.3.11), encoded by agmat. PMID 11804860, 14648699.
- creatine + H+ + SAH <=> guanidinoacetate + SAM in the cytosol. HMR_4583 (EC 2.1.1.2), encoded by gamt. PMID 11165387, 12969151, 13192118, 15465786, 8547310.
- H2O + O2 + spermine => H+ + H2O2 + NH3 + spermine monoaldehyde in the extracellular. HMR_6932 (EC 1.4.3.6, 1.4.3.21, 1.4.3.22), encoded by aoc1 or aoc2. PMID 7040832, 10047787.
- H2O + O2 + spermine monoaldehyde => H+ + H2O2 + NH3 + spermine dialdehyde in the extracellular. HMR_6935 (EC 1.4.3.6, 1.4.3.21, 1.4.3.22), encoded by aoc1 or aoc2. PMID 10047787, 7040832.
- H2O + O2 + spermidine => H+ + H2O2 + NH3 + spermidine monoaldehyde 1 in the extracellular. HMR_6942 (EC 1.4.3.6, 1.4.3.21, 1.4.3.22), encoded by aoc1 or aoc2. PMID 10047787, 7040832.
- H2O + O2 + spermidine monoaldehyde 1 => H+ + H2O2 + NH3 + spermidine dialdehyde in the extracellular. HMR_6948 (EC 1.4.3.6, 1.4.3.21, 1.4.3.22), encoded by aoc1 or aoc2. PMID 7040832, 10047787.
- H2O + O2 + spermidine => H+ + H2O2 + NH3 + spermidine monoaldehyde 2 in the extracellular. HMR_6945 (EC 1.4.3.6, 1.4.3.21, 1.4.3.22), encoded by aoc1 or aoc2. PMID 7040832, 10047787.
- H2O + O2 + spermidine monoaldehyde 2 => H+ + H2O2 + NH3 + spermidine dialdehyde in the extracellular. HMR_6951 (EC 1.4.3.6, 1.4.3.21, 1.4.3.22), encoded by aoc1 or aoc2. PMID 10047787, 7040832.
- 1-pyrroline + H2O <=> 4-aminobutanal in the mitochondria. HMR_6955 (EC 2.6.1.82), no gene assigned. PMID 7040832, 10047787.
- 4-aminobutanal + H2O + NADP+ => 4-aminobutyrate + 2 H+ + NADPH in the mitochondria. HMR_4605 (EC 1.2.1.3), encoded by LOC100707184 or aldh3a2b or LOC100693723 or LOC102078289 or aldh9a1b or ENSONIG00000019226 or aldh7a1. PMID 10467734, 11790142, 4817964, 8155713, 8645224, 8786138.
- CoA + H+ + N1,N12-diacetylspermine <=> acetyl-CoA + N1-acetylspermine in the peroxisome. HMR_6957, no gene assigned.
- CoA + H+ + N1-acetylspermine <=> acetyl-CoA + spermine in the peroxisome. HMR_6930 (EC 2.3.1.57), encoded by LOC100710353 or LOC100698333 or sat2b or LOC100709878 or ENSONIG00000038435. PMID 10978316.
- CoA + H+ + N1-acetylspermidine <=> acetyl-CoA + spermidine in the peroxisome. HMR_6939 (EC 2.3.1.57), encoded by LOC100710353 or LOC100698333 or sat2b or LOC100709878 or ENSONIG00000038435. PMID 10978316.
- H2O + O2 + spermidine => H+ + H2O2 + NH3 + spermidine monoaldehyde 1 in the peroxisome. HMR_6943 (EC 1.4.3.6, 1.4.3.21, 1.4.3.22), encoded by aoc1 or aoc2. PMID 10047787, 7040832.
- H2O + O2 + spermidine monoaldehyde 1 => H+ + H2O2 + NH3 + spermidine dialdehyde in the peroxisome. HMR_6949 (EC 1.4.3.6, 1.4.3.21, 1.4.3.22), encoded by aoc1 or aoc2. PMID 7040832, 10047787.
- H2O + O2 + spermidine => H+ + H2O2 + NH3 + spermidine monoaldehyde 2 in the peroxisome. HMR_6946 (EC 1.4.3.6, 1.4.3.21, 1.4.3.22), encoded by aoc1 or aoc2. PMID 7040832, 10047787.
- H2O + O2 + spermidine monoaldehyde 2 => H+ + H2O2 + NH3 + spermidine dialdehyde in the peroxisome. HMR_6952 (EC 1.4.3.6, 1.4.3.21, 1.4.3.22), encoded by aoc1 or aoc2. PMID 10047787, 7040832.
- H2O + O2 + spermine => H+ + H2O2 + NH3 + spermine monoaldehyde in the peroxisome. HMR_6933 (EC 1.4.3.6, 1.4.3.21, 1.4.3.22), encoded by aoc1 or aoc2. PMID 7040832, 10047787.
- H2O + O2 + spermine monoaldehyde => H+ + H2O2 + NH3 + spermine dialdehyde in the peroxisome. HMR_6936 (EC 1.4.3.6, 1.4.3.21, 1.4.3.22), encoded by aoc1 or aoc2. PMID 10047787, 7040832.
- H2O + N1-acetylspermine + O2 => acetamidopropanal + H2O2 + spermidine in the peroxisome. HMR_6959 (EC 1.5.3.13, 1.5.3.16), encoded by LOC100690986 or smox or ENSONIG00000029132. PMID 11454677, 9359869.
- H2O + N1,N12-diacetylspermine + O2 => acetamidopropanal + H2O2 + N1-acetylspermidine in the cytosol. HMR_6963 (EC 1.5.3.13, 1.5.3.16), encoded by LOC100690986 or smox or ENSONIG00000029132. PMID 11454677, 9359869.
- H2O + N1,N12-diacetylspermine + O2 => acetamidopropanal + H2O2 + N1-acetylspermidine in the peroxisome. HMR_6964 (EC 1.5.3.13, 1.5.3.16), encoded by LOC100690986 or smox or ENSONIG00000029132. PMID 11454677, 9359869.
- H2O + N1-acetylspermidine + O2 => acetamidopropanal + H2O2 + putrescine in the peroxisome. HMR_6962 (EC 1.5.3.13, 1.5.3.16), encoded by LOC100690986 or smox or ENSONIG00000029132. PMID 11454677, 9359869.
- 1,3-diaminopropane + 1-pyrroline <=> dehydrospermidine in the cytosol. HMR_6966 (EC 2.5.1.46), encoded by dhps. PMID 9188485.
- arginine + H2O => ornithine + urea in the mitochondria. HMR_8426 (EC 3.5.3.1), encoded by arg1 or arg2.
- ADP + creatine-phosphate + H+ <=> ATP + creatine in the mitochondria. HMR_8427 (EC 2.7.3.2), encoded by ckmb or ckba or LOC100706419 or ckma or LOC100699354.
- creatine-phosphate => creatinine + Pi in the cytosol. HMR_8431, no gene assigned.
- FAD + sarcosine + THF => 5,10-methylene-THF + FADH2 + glycine in the mitochondria. HMR_8432 (EC 1.5.8.3), encoded by sardh.
- D-proline + O2 => 1-pyrroline-2-carboxylate + H+ + H2O2 in the cytosol. HMR_8608 (EC 1.4.3.3), encoded by LOC100707832.
- 2,3-diketo-5-methylthiopentyl-1-phosphate + H2O + O2 => 4-methylthio-2-oxobutanoic acid + formate + 2 H+ + Pi in the cytosol. 2, 3-Diketo-5-Methylthio-1-Phosphopentane Degradation Reaction, no gene assigned. PMID 2543672.
- 4-methylthio-2-oxobutanoic acid + glutamine + 2 H+ => glutamate + methionine in the cytosol. HMR_8607, no gene assigned.
- O2 + D-proline => H+ + H2O2 + 1-pyrroline-2-carboxylate in the peroxisome. D-Proline Oxidase, Perixosomal (EC 1.4.3.3), encoded by LOC100707832. PMID 16141519.
- H2O + NAD+ + N4-acetylaminobutanal => 2 H+ + NADH + 4-acetamidobutanoate in the mitochondria. N4-Acetylaminobutanal:NAD+ Oxidoreductase, Mitochondrial (EC 1.5.1.12), encoded by aldh4a1 or LOC100707184 or aldh3a2b or LOC100693723 or aldh9a1b.
- O2 + AKG + proline => CO2 + succinate + trans-4-hydroxy-L-proline in the endoplasmic reticulum. L-Proline, 2-Oxoglutarate:Oxygen Oxidoreductase (4-Hydroxylating), Endoplasmatic Reticulum (EC 1.14.11.2), encoded by (p4ha1b and p4hb) or (p4hb and p4ha2). PMID 12714038, 2543975, 3034602.
- arginine + 2 NADPH + 2 O2 => citrulline + 2 H2O + 2 NADP+ + NO in the cytosol. L-Arginine, NADPH:Oxygen Oxidoreductase (Nitric-Oxide-Forming) (EC 1.14.13.39), encoded by nos1. PMID 11125020, 7515853.
- AKG + L-erythro-4-hydroxyglutamate => glutamate + 4-hydroxy-2-oxoglutarate in the cytosol. L-Erythro-4-Hydroxyglutamate:2-Oxoglutarate Aminotransferase (EC 2.6.1.1), encoded by LOC100691210 or got1. PMID 13948827.
- 1-pyrroline-5-carboxylate + H+ + H2O <=> L-glutamate 5-semialdehyde in the cytosol. HMR_3819 (EC 1.5.1.12), encoded by aldh4a1.
- 1-pyrroline-5-carboxylate + 2 H+ + NADPH => NADP+ + proline in the cytosol. HMR_3833 (EC 1.5.1.2), encoded by lft1 or pycr1a or pycr3 or pycr1b. PMID 12514185, 2722838, 3768405, 6250440.
- AKG + O2 + proline => CO2 + succinate + trans-4-hydroxy-L-proline in the cytosol. HMR_4776 (EC 1.14.11.2), encoded by p4ha1b or p4ha2 or p4ha3.
- NAD+ + trans-4-hydroxy-L-proline => 2 H+ + L-1-pyrroline-3-hydroxy-5-carboxylate + NADH in the cytosol. HMR_4778 (EC 1.5.1.2), encoded by lft1 or pycr1a or pycr3 or pycr1b. PMID 12514185, 3768405, 6250440, 675382.
- NADP+ + trans-4-hydroxy-L-proline => 2 H+ + L-1-pyrroline-3-hydroxy-5-carboxylate + NADPH in the cytosol. HMR_4780 (EC 1.5.1.2), encoded by lft1 or pycr1a or pycr3 or pycr1b. PMID 12514185, 3768405, 6250440, 675382.
- FAD + proline => 1-pyrroline-5-carboxylate + FADH2 + H+ in the cytosol. HMR_8610 (EC 1.5.99.8), encoded by prodh2.
- 1-pyrroline-5-carboxylate + 2 H+ + NADH => NAD+ + proline in the cytosol. HMR_3835 (EC 1.5.1.2), encoded by lft1 or pycr1a or pycr3 or pycr1b. PMID 12376638, 12514185, 16730026, 3768405, 6250440, 9003320.
- 1-pyrroline-5-carboxylate + 2 H+ + NADH => NAD+ + proline in the mitochondria. HMR_3837 (EC 1.5.1.2), encoded by lft1 or pycr1a or pycr3 or pycr1b.
- 1-pyrroline-5-carboxylate + H+ + ubiquinol <=> proline + ubiquinone in the mitochondria. HMR_3838 (EC 1.5.99.8), encoded by prodhb or prodh2 or prodha. PMID 18506409.
- AKG + O2 + proline => CO2 + succinate + trans-4-hydroxy-L-proline in the mitochondria. L-Proline, 2-Oxoglutarate:Oxygen Oxidoreductase (4-Hydroxylating) (EC 1.14.11.2), encoded by p4ha1b or p4ha2 or p4ha3.
- NAD+ + trans-4-hydroxy-L-proline => 2 H+ + L-1-pyrroline-3-hydroxy-5-carboxylate + NADH in the mitochondria. HMR_4779 (EC 1.5.1.2), encoded by lft1 or pycr1a or pycr3 or pycr1b. PMID 12514185, 3768405, 6250440, 675382.
- 2 H2O + L-1-pyrroline-3-hydroxy-5-carboxylate + NAD+ => H+ + L-erythro-4-hydroxyglutamate + NADH in the mitochondria. HMR_4784 (EC 1.5.1.12), encoded by aldh4a1. PMID 1286669, 15535970, 2211729.
- AKG + L-erythro-4-hydroxyglutamate => 4-hydroxy-2-oxoglutarate + glutamate in the mitochondria. HMR_4786 (EC 2.6.1.1, 2.6.1.23), encoded by LOC100691210 or ENSONIG00000005716 or got1.
- 4-hydroxy-2-oxoglutarate => glyoxalate + pyruvate in the mitochondria. HMR_4787 (EC 4.1.3.16), encoded by hoga1.
- 2 H+ + L-erythro-4-hydroxyglutamate + NADH <=> H2O + L-4-hydroxyglutamate semialdehyde + NAD+ in the mitochondria. HMR_8097 (EC 1.5.1.12), encoded by aldh4a1.
- H+ + H2O + L-1-pyrroline-3-hydroxy-5-carboxylate <=> L-4-hydroxyglutamate semialdehyde in the mitochondria. HMR_8096 (EC 1.5.1.12), encoded by aldh4a1.
- L-erythro-4-hydroxyglutamate + OAA => 4-hydroxy-2-oxoglutarate + aspartate in the mitochondria. HMR_8098 (EC 2.6.1.21), encoded by ENSONIG00000005716.
- 2 H2O + L-1-pyrroline-3-hydroxy-5-carboxylate + NADP+ => H+ + L-erythro-4-hydroxyglutamate + NADPH in the mitochondria. HMR_4785 (EC 1.5.1.12), encoded by aldh4a1. PMID 1286669, 2211729.
- NADP+ + trans-4-hydroxy-L-proline => 2 H+ + L-1-pyrroline-3-hydroxy-5-carboxylate + NADPH in the mitochondria. HMR_4781 (EC 1.5.1.2), encoded by lft1 or pycr1a or pycr3 or pycr1b. PMID 12514185, 3768405, 6250440, 675382.
- FAD + proline => 1-pyrroline-5-carboxylate + FADH2 + H+ in the mitochondria. HMR_8611 (EC 1.5.99.8), encoded by prodhb or prodh2 or prodha.
- 1-pyrroline-5-carboxylate + 2 H+ + NADPH => NADP+ + proline in the mitochondria. HMR_8609 (EC 1.5.1.2), encoded by lft1 or pycr1a or pycr3 or pycr1b.